Pathway: Naphthalene degradation - Pseudoalteromonas tetraodonis
KEGG pathway ptd00626
Organism: Pseudoalteromonas tetraodonis (Prokaryotes > Bacteria > other Gammaproteobacteria > Pseudoalteromonas)
The steps and any description are KEGG's general ones. This genome's genes are matched to them by orthology.
Class: Metabolism > Xenobiotics biodegradation and metabolism

[Reactions]
* 1-Hydroxymethylnaphthalene => 1-Naphthaldehyde. 1-Hydroxymethylnaphthalene + NAD+ <=> 1-Naphthaldehyde + NADH + H+ (R06917, EC 1.1.1.1). Catalysed by S-(hydroxymethyl)glutathione dehydrogenase / alcohol dehydrogenase: frmA (PTET_a1648); alcohol dehydrogenase, propanol-preferring: adhP (PTET_b0726).
* (2-Naphthyl)methanol => 2-Naphthaldehyde. (2-Naphthyl)methanol + NAD+ <=> 2-Naphthaldehyde + NADH + H+ (R06927, EC 1.1.1.1). Catalysed by S-(hydroxymethyl)glutathione dehydrogenase / alcohol dehydrogenase: frmA; alcohol dehydrogenase, propanol-preferring: adhP.
